# 676793418 targets

Organism: Sisymbrium irio
Source: PlantRegMap
Method: promoter motif matches that lie in conserved elements or pass the FunTFBS conservation filter

Targets with a functional binding site (FunTFBS) (59):
676717832, 676761964, 676735914, 676783366, 676773036, 676720102, 676772362, 676734460, 676786330, 676738108, 676737964, 676713996, 676722934, 676753920, 676767428, 676786812, 676745880, 676735788, 676776488, 676783640, 676784164, 676718812, 676754332, 676762956, 676758714,
676720476, 676730766, 676741324, 676744344, 676735912, 676751288, 676722008, 676730474, 676782294, 676753218, 676735530, 676761326, 676766012, 676777694, 676765760, 676754474, 676739494, 676750720, 676766384, 676751716, 676707930, 676733384, 676717652, 676775218, 676767638,
676734996, 676777480, 676753868, 676730384, 676711528, 676743990, 676761368, 676782716, 676741326

Targets with a motif in a conserved element (327):
676759172 676789664 676786232 676790798 676749390 676780624 676742240 676744656 676741448 676783398 676749652 676776358 676778860 676735646 676761918 676785680 676725674 676712772 676710768 676757714 676760512 676759114 676740672 676780006 676759378
676754006 676740170 676759440 676762084 676752692 676724762 676712358 676763674 676733696 676720212 676717980 676760258 676710658 676753454 676731800 676737502 676751388 676782204 676725942 676722056 676748086 676750122 676727314 676737784 676721370
676745914 676729350 676733504 676717786 676743188 676729316 676747912 676749818 676725476 676758456 676733540 676771990 676779228 676777210 676752126 676723080 676714318 676725380 676758372 676782290 676780504 676752108 676749240 676778878 676742274
676741378 676758640 676710726 676768768 676712668 676720532 676737222 676760694 676746904 676722058 676728128 676775070 676758934 676745236 676753516 676752668 676785248 676789008 676714336 676732772 676782024 676775016 676750012 676721284 676726834
676710014 676729006 676743190 676788688 676737708 676781978 676735550 676783306 676749458 676710870 676741296 676751968 676721074 676712666 676720460 676792832 676728600 676725590 676736546 676748838 676761302 676781724 676754876 676738376 676753190
676765798 676739706 676718200 676759380 676752134 676765800 676710646 676752110 676734832 676709166 676753108 676727116 676780084 676713668 676733652 676750596 676745250 676752440 676720002 676753192 676785982 676759002 676728870 676748254 676759088
676786832 676731060 676755960 676745548 676754792 676731142 676744074 676781442 676708170 676718276 676743874 676765150 676790142 676744298 676724368 676721296 676788536 676725834 676790852 676720860 676746976 676746984 676709246 676710694 676726156
676710926 676785616 676750656 676732968 676761082 676747686 676731014 676721140 676785958 676719602 676734518 676758376 676720624 676719104 676788460 676761304 676752380 676749516 676720688 676712130 676781434 676714314 676787008 676742438 676719092
676764322 676789666 676720116 676770384 676750324 676718066 676771056 676749544 676764706 676778712 676727622 676725272 676717784 676763746 676791002 676763428 676789134 676735486 676734572 676713068 676775912 676780700 676737874 676756406 676721726
676760202 676760272 676730634 676718572 676715060 676779412 676791104 676708834 676763442 676729178 676748808 676789910 676728722 676721344 676734382 676752034 676726046 676788934 676721236 676756508 676735792 676745652 676781374 676745684 676773516
676756384 676771412 676747996 676784498 676733512 676744048 676707872 676769310 676765342 676774726 676780784 676749850 676746374 676793418 676720988 676751984 676727084 676741344 676723112 676791064 676742504 676743528 676715286 676716630 676729318
676775998 676792590 676766234 676713190 676707852 676784578 676758096 676733102 676781658 676727386 676718312 676709700 676775068 676780092 676726832 676714998 676721422 676728542 676795022 676719322 676748920 676745624 676741708 676760420 676738300
676749604 676786612 676788054 676756690 676759462 676785694 676727212 676742124 676780968 676731076 676777536 676788904 676750100 676740490 676752168 676755066 676718858 676780330 676727506 676748558 676721872 676753596 676749514 676753226 676762900
676730076 676749210
